AGORA2 Bulleidia extructa W1219: Pentose and glucuronate interconversions
Organism: Bulleidia extructa W1219
3 reactions and 4 genes.

1. L-ribulose-5-phosphate 3-epimerase (RB5PE), EC 5.1.3.22, 5.-.-.-
   L-Ribulose 5-phosphate ⇌ L-Xylulose 5-phosphate  (cytosol)
   Genes: 679192.3.1314_38.peg or 679192.3.877_38.peg

2. L-ribulose-phosphate 4-epimerase (RBP4E), EC 5.1.3.4
   L-Ribulose 5-phosphate ⇌ D-xylulose 5-phosphate(2-)  (cytosol)
   Genes: g.2936.peg.647

3. xylose isomerase (XYLI1), EC 5.3.1.5
   aldehydo-D-xylose ⇌ D-xylulose  (cytosol)
   Genes: g.2936.peg.1169

Genes: 679192.3.1314_38.peg, 679192.3.877_38.peg, g.2936.peg.647, g.2936.peg.1169